Propanoate degradation in Anaerolinea thermophila UNI-1

Class: Organic acid metabolism. Proteins placed by automatic annotation (unreviewed entries).

Member: methylisocitrate lyase (EC 4.1.3.30). Genes: prpB (ANT_04800, E8N0W9)
  (2S,3R)-3-hydroxybutane-1,2,3-tricarboxylate = pyruvate + succinate [RHEA:16809]
